LPS lipid A biosynthesis in Kineobactrum salinum

Class: Bacterial outer membrane biogenesis. Proteins placed by automatic annotation (unreviewed entries).

Member: glucosamine-1-phosphate N-acetyltransferase (EC 2.3.1.157); UDP-N-acetylglucosamine diphosphorylase (EC 2.7.7.23). Genes: glmU (G3T16_09400, A0A6C0U294)
  alpha-D-glucosamine 1-phosphate + acetyl-CoA = N-acetyl-alpha-D-glucosamine 1-phosphate + CoA + H(+) [RHEA:13725]
  N-acetyl-alpha-D-glucosamine 1-phosphate + UTP + H(+) = UDP-N-acetyl-alpha-D-glucosamine + diphosphate [RHEA:13509]
Member: UDP-3-O-(3-hydroxymyristoyl)glucosamine N-acyltransferase (EC 2.3.1.191). Genes: lpxD (G3T16_16130, A0A6C0UA90)
  a UDP-3-O-[(3R)-3-hydroxyacyl]-alpha-D-glucosamine + a (3R)-hydroxyacyl-[ACP] = a UDP-2-N,3-O-bis[(3R)-3-hydroxyacyl]-alpha-D-glucosamine + holo-[ACP] + H(+) [RHEA:53836]
Member: lipid-A-disaccharide synthase (EC 2.4.1.182). Genes: lpxB (G3T16_16145, A0A6C0U6X2)
  a lipid X + a UDP-2-N,3-O-bis[(3R)-3-hydroxyacyl]-alpha-D-glucosamine = a lipid A disaccharide + UDP + H(+) [RHEA:67828]
